Coenzyme A biosynthesis in Candidatus Pseudoramibacter fermentans

Class: Cofactor biosynthesis. Proteins placed by automatic annotation (unreviewed entries).

Sub-pathway: CoA from (R)-pantothenate
Step 1 of 5: pantothenate kinase (EC 2.7.1.33). Genes: coaX (FRC53_02835, A0A6L5GQ61)
  (R)-pantothenate + ATP = (R)-4'-phosphopantothenate + ADP + H(+) [RHEA:16373]
Step 3 of 5: phosphopantothenoylcysteine decarboxylase (EC 4.1.1.36); phosphopantothenate--cysteine ligase (CTP) (EC 6.3.2.5). Genes: coaBC (FRC53_04290, A0A6L5GQV8)
  N-[(R)-4-phosphopantothenoyl]-L-cysteine + H(+) = (R)-4'-phosphopantetheine + CO2 [RHEA:16793]
  (R)-4'-phosphopantothenate + L-cysteine + CTP = N-[(R)-4-phosphopantothenoyl]-L-cysteine + CMP + diphosphate + H(+) [RHEA:19397]
Step 4 of 5: pantetheine-phosphate adenylyltransferase (EC 2.7.7.3). Genes: coaD (FRC53_00180, A0A6L5GNK5)
  (R)-4'-phosphopantetheine + ATP + H(+) = 3'-dephospho-CoA + diphosphate [RHEA:19801]
Step 5 of 5: dephospho-CoA kinase (EC 2.7.1.24). Genes: coaE (FRC53_06495, A0A6L5GT84)
  3'-dephospho-CoA + ATP = ADP + CoA + H(+) [RHEA:18245]
